Cationic antimicrobial peptide (CAMP) resistance - Verrucosispora sp. NA02020
KEGG pathway ver01503
Organism: Verrucosispora sp. NA02020 (Prokaryotes > Bacteria > Actinomycetota > Micromonospora)
Genes are placed on KEGG's reference pathway by orthology. The organism may not use every step.
Class: Human Diseases > Drug resistance: antimicrobial

[Genes]
* HUT12_32050: N-acetylmuramoyl-L-alanine amidase [K01448; EC 3.5.1.28]
* HUT12_31545: peptidylprolyl isomerase [K03767; EC 5.2.1.8]
